Vegetative structure development

Organism: Aegilops umbellulata
Source: Plant Reactome R-AUM-9031670; GO: developmental vegetative growth (GO:0080186)

Inferred computationally, by protein orthology, from the curated rice pathway; names of forms and residue numbers follow that pathway's proteins.

Part of: Growth and developmental processes
Sub-pathways:
- Regulation of leaf development
- Root structure development

Participating genes (sub-pathways included) (43): AeUmb.TA1851.r1.1UG0009790, AeUmb.TA1851.r1.1UG0019340, AeUmb.TA1851.r1.1UG0023670, AeUmb.TA1851.r1.2UG0009760, AeUmb.TA1851.r1.2UG0019880, AeUmb.TA1851.r1.2UG0021460, AeUmb.TA1851.r1.2UG0035040, AeUmb.TA1851.r1.2UG0035250, AeUmb.TA1851.r1.3UG0005620, AeUmb.TA1851.r1.3UG0006680, AeUmb.TA1851.r1.3UG0017830, AeUmb.TA1851.r1.3UG0019520, AeUmb.TA1851.r1.3UG0023920, AeUmb.TA1851.r1.3UG0024760, AeUmb.TA1851.r1.3UG0026130, AeUmb.TA1851.r1.3UG0028930, AeUmb.TA1851.r1.3UG0028990, AeUmb.TA1851.r1.3UG0032380, AeUmb.TA1851.r1.3UG0036660, AeUmb.TA1851.r1.4UG0007220, AeUmb.TA1851.r1.4UG0022450, AeUmb.TA1851.r1.4UG0030290, AeUmb.TA1851.r1.4UG0030570, AeUmb.TA1851.r1.4UG0031380, AeUmb.TA1851.r1.5UG0021550, AeUmb.TA1851.r1.5UG0027290, AeUmb.TA1851.r1.5UG0033870, AeUmb.TA1851.r1.5UG0037990, AeUmb.TA1851.r1.5UG0038370, AeUmb.TA1851.r1.6UG0009110, AeUmb.TA1851.r1.6UG0019090, AeUmb.TA1851.r1.6UG0022460, AeUmb.TA1851.r1.6UG0050210, AeUmb.TA1851.r1.7UG0001800, AeUmb.TA1851.r1.7UG0010600, AeUmb.TA1851.r1.7UG0017780, AeUmb.TA1851.r1.7UG0021670, AeUmb.TA1851.r1.7UG0032350, AeUmb.TA1851.r1.7UG0033230, AeUmb.TA1851.r1.7UG0033240, AeUmb.TA1851.r1.7UG0036410, AeUmb.TA1851.r1.7UG0044760, AeUmb.TA1851.r1.7UG0053990